699240.12 (emmamglass/PATHGENN): Chloroalkane and chloroalkene degradation
Organism: Candidatus Lachnocurva vaginae
4 reactions and 4 genes.
The model file names no subsystems; reactions are grouped by the subsystem or pathway that their identifiers have in BiGG, VMH, KEGG or MetaCyc, so a group may be only a fragment of its pathway.
Identifiers like cbac:JI75_06690 are KEGG genes, often of other species, which seem to stand in for this genome's matching genes.

1. Chloroacetaldehyde:NAD+ oxidoreductase (rxn03598_c), EC 1.2.1.-, 1.2.1.3
   2-Chloroethanal + H2O + NAD <=> Chloroacetic acid + NADH + 2 H+  (cytosol)
   Genes: cbac:JI75_06690

2. cis-3-Chloro-2-propene-1-ol:NAD+ oxidoreductase (rxn14089_c), EC 1.1.1.1
   cis-3-Chloro-2-propene-1-ol + NAD <=> NADH + H+ + cis-3-Chloroallyl aldehyde  (cytosol)
   Genes: pmic:NW74_00650 or cth:Cthe_0423

3. rxn06890 (rxn06890_c), EC 1.2.1.3
   cis-3-Chloroallyl aldehyde + H2O => cis-3-Chloroacrylic acid + 3 H+  (cytosol)
   Genes: cbac:JI75_06690

4. Reduced Ferredoxin:Acetylene Oxidoreductase (Atp-Hydrolysing) (rxn06926_c), EC 1.18.6.1
   Ethyne + H2O + ATP + H+ + Reducedferredoxin <=> Ethylene + ADP + Phosphate + Oxidizedferredoxin  (cytosol)
   Genes: mvn:Mevan_1152